A KEGG organism pathway
Organism: Thermotoga neapolitana (Prokaryotes > Bacteria > Thermotogota > Thermotoga)
Genes are placed on KEGG's reference pathway by orthology. The organism may not use every step.

[Reactions]
- Ammonia => L-Glutamine. ATP + L-Glutamate + Ammonia <=> ADP + Orthophosphate + L-Glutamine (R00253, EC 6.3.1.2). Catalysed by glutamine synthetase: CTN_1633.
- L-Glutamate <=> Ammonia. L-Glutamate + NAD+ + H2O <=> 2-Oxoglutarate + Ammonia + NADH + H+ (R00243, EC 1.4.1.3). Catalysed by glutamate dehydrogenase (NAD(P)+): CTN_1563.
- L-Glutamate <=> Ammonia. L-Glutamate + NADP+ + H2O <=> 2-Oxoglutarate + Ammonia + NADPH + H+ (R00248, EC 1.4.1.13, 1.4.1.3). Catalysed by glutamate dehydrogenase (NAD(P)+): CTN_1563; glutamate synthase (NADPH) small chain: CTN_1354, CTN_0818.
- L-Glutamine => L-Glutamate. 2 L-Glutamate + NADP+ <=> L-Glutamine + 2-Oxoglutarate + NADPH + H+ (R00114, EC 1.4.1.13). Catalysed by glutamate synthase (NADPH) small chain: CTN_1354, CTN_0818.
- Hydroxylamine => Ammonia. Ammonia + NAD+ + H2O <=> Hydroxylamine + NADH + H+ (R00143, EC 1.7.99.1). Catalysed by hydroxylamine reductase: CTN_1403.

The pathway described above: Nitrogen metabolism - Thermotoga neapolitana
KEGG pathway tna00910
Class: Metabolism > Energy metabolism
